MapMan bin: Cell wall organisation > pectin > homogalacturonan
Species: Cucumis sativus
Database: MapMan bin assignment (MapMan store resource 536)
Identifier: 21.3.1
Parent bin: Cell wall organisation > pectin
Child terms with annotated genes: Cell wall organisation > pectin > homogalacturonan > biosynthesis (7); Cell wall organisation > pectin > homogalacturonan > modification and degradation (80)

Cell wall organisation > pectin > homogalacturonan > biosynthesis (7):
csav3_4g013490, csav3_4g014570, csav3_6g006000, csav3_6g044390, csav3_3g009210, csav3_7g007540, csav3_5g037120

Cell wall organisation > pectin > homogalacturonan > modification and degradation (80):
csav3_1g002510 csav3_1g005300 csav3_1g009070 csav3_1g037280 csav3_1g038620 csav3_1g038630 csav3_1g038650 csav3_1g039880 csav3_1g041360 csav3_1g041370 csav3_2g000020 csav3_2g007170 csav3_2g011500 csav3_2g014800 csav3_2g017610 csav3_2g018180 csav3_2g018190 csav3_2g028840 csav3_3g000050 csav3_3g003090 csav3_3g005650 csav3_3g009850 csav3_3g009870 csav3_3g010420 csav3_3g014870
csav3_3g015210 csav3_3g016190 csav3_3g016210 csav3_3g016220 csav3_3g016230 csav3_3g019940 csav3_3g026620 csav3_3g031020 csav3_3g031040 csav3_3g036380 csav3_3g047910 csav3_3g049590 csav3_4g005340 csav3_4g007260 csav3_4g016070 csav3_4g038000 csav3_5g000510 csav3_5g003880 csav3_5g003890 csav3_5g004220 csav3_5g004960 csav3_5g012580 csav3_5g017590 csav3_5g018590 csav3_5g025660
csav3_5g028280 csav3_5g028290 csav3_5g035040 csav3_5g037170 csav3_5g038240 csav3_6g006700 csav3_6g006710 csav3_6g022330 csav3_6g023780 csav3_6g023840 csav3_6g026320 csav3_6g026340 csav3_6g027350 csav3_6g038740 csav3_6g038750 csav3_6g049200 csav3_7g018350 csav3_7g026200 csav3_7g026220 csav3_7g029270 csav3_7g029580 csav3_7g029590 csav3_7g030240 csav3_7g033930 csav3_ung007100
csav3_ung084670 csav3_ung132030 csav3_ung217460 csav3_ung225750 csav3_ung235420
